Organism: Flavobacterium reichenbachii. Proteins placed by automatic annotation (unreviewed entries).

Sub-pathway: D-glyceraldehyde 3-phosphate and glycerone phosphate from D-glucose
Step 2 of 4: glucose-6-phosphate isomerase (EC 5.3.1.9). Genes: pgi (IW19_04195, A0A085ZK19)
  alpha-D-glucose 6-phosphate = beta-D-fructose 6-phosphate [RHEA:11816]
Step 3 of 4: 6-phosphofructokinase (EC 2.7.1.11). Genes: pfkA (IW19_08650, A0A085ZMB4)
  beta-D-fructose 6-phosphate + ATP = beta-D-fructose 1,6-bisphosphate + ADP + H(+) [RHEA:16109]
Step 4 of 4: fructose-bisphosphate aldolase (EC 4.1.2.13). Genes: IW19_16520 (A0A085ZRF3)
  beta-D-fructose 1,6-bisphosphate = D-glyceraldehyde 3-phosphate + dihydroxyacetone phosphate [RHEA:14729]

Sub-pathway: D-glyceraldehyde 3-phosphate from glycerone phosphate
Step 1 of 1: triose-phosphate isomerase (EC 5.3.1.1). Genes: tpiA (IW19_09480, A0A085ZMS0)
  D-glyceraldehyde 3-phosphate = dihydroxyacetone phosphate [RHEA:18585]

Sub-pathway: pyruvate from D-glyceraldehyde 3-phosphate
Step 2 of 5: phosphoglycerate kinase (EC 2.7.2.3). Genes: pgk (IW19_19000, A0A085ZSQ1)
  (2R)-3-phosphoglycerate + ATP = (2R)-3-phospho-glyceroyl phosphate + ADP [RHEA:14801]
Step 3 of 5: phosphoglycerate mutase (2,3-diphosphoglycerate-dependent) (EC 5.4.2.11); phosphoglycerate mutase (2,3-diphosphoglycerate-independent) (EC 5.4.2.12). Genes: gpmI (IW19_14980, A0A085ZQL2)
  (2R)-2-phosphoglycerate = (2R)-3-phosphoglycerate [RHEA:15901]
Step 4 of 5: phosphopyruvate hydratase (EC 4.2.1.11). Genes: eno (IW19_06740, A0A085ZLD0)
  (2R)-2-phosphoglycerate = phosphoenolpyruvate + H2O [RHEA:10164]
Step 5 of 5: pyruvate kinase (EC 2.7.1.40). Genes: IW19_18120 (A0A085ZS91)
  pyruvate + ATP = phosphoenolpyruvate + ADP + H(+) [RHEA:18157]

Pathway: glycolysis (carbohydrate degradation) in Flavobacterium reichenbachii.
